Organism: Brassica napus
Source: PlantRegMap
Method: promoter motif matches that lie in conserved elements or pass the FunTFBS conservation filter

Targets with a functional binding site (FunTFBS) (159):
BnaCnng42230D BnaA09g19510D BnaC06g37900D BnaAnng35830D BnaA03g25540D BnaA07g24530D BnaA04g14490D BnaA09g33760D BnaA04g07250D BnaA02g28200D BnaC04g16690D BnaAnng29650D BnaC08g24510D BNACNNG28890D BnaC05g23720D BnaA08g09020D BnaA05g19840D BnaC01g37010D BnaA08g04610D BNAC04G36320D BnaC02g21540D BnaA05g30820D BnaC09g20830D BnaA08g01590D BNAC07G21120D
BnaA04g24330D BnaA01g37100D BnaA07g26600D BnaCnng69090D BnaC05g50170D BnaA09g20320D BnaA06g21760D BnaC07g31340D BnaA06g06360D BnaA05g30290D BnaC03g67550D BnaC04g28060D BnaC06g39250D BnaC08g03600D BnaAnng17510D BnaA06g12880D BnaA05g35080D BNAA03G51540D BnaC04g11850D BnaC03g63280D BnaAnng11170D BnaA05g26730D BnaC09g01340D BnaA07g16330D BnaC06g17680D
BnaA01g25890D BnaAnng04700D BnaC07g39950D BnaA01g12360D BnaA03g51050D BnaC02g17150D BnaA10g06530D BnaA08g31050D BnaA05g05470D BNAA08G12440D BnaA03g42620D BnaA07g21680D BnaAnng00160D BNAC01G33080D BnaC08g50130D BnaC01g34210D BnaC07g33720D BnaAnng37450D BnaC01g32320D BnaC05g45960D BnaA03g40370D BnaA05g31210D BnaC02g17140D BnaC02g46500D BnaA07g31940D
BnaA06g18980D BnaA06g34590D BnaA01g34660D BnaC03g40480D BnaC03g62490D BnaC07g35320D BnaC08g28480D BNAC07G42900D BnaA09g05710D BnaC02g36290D BnaA10g07920D BnaC08g03560D BnaA02g01070D BnaA08g03320D BnaA09g42060D BnaA02g04520D BnaC09g37710D BnaC06g35950D BnaA01g26780D BnaA09g24270D BnaC04g01640D BnaA09g47610D BnaA10g11760D BnaC08g07970D BnaA09g31030D
BNAA07G21830D BnaA02g18970D BnaA06g19730D BnaC08g12860D BnaAnng12740D BnaC09g15390D BnaA01g26770D BnaA04g18930D BnaA06g27330D BnaC01g01410D BnaA07g17310D BnaA09g07110D BnaA05g05460D BnaC02g25950D BnaC02g33280D BnaC09g05370D BNAC04G10900D BnaA01g24160D BnaC01g14070D BNAANNG26280D BnaA09g18590D BnaA05g09070D BnaC01g34220D BnaA06g34600D BnaC06g21480D
BnaAnng26290D BnaC03g63010D BnaA09g14750D BnaC03g45960D BnaC05g45280D BnaC03g46980D BnaA03g58320D BnaC04g37530D BnaC06g28700D BnaA08g15400D BnaA05g09520D BnaA08g30910D BnaC03g71900D BNAC03G39190D BnaC05g08700D BNAC09G01350D BnaCnng05190D BnaA03g05980D BnaC07g29140D BnaA08g03420D BnaA03g21090D BnaA10g14320D BnaA06g07020D BnaC08g07980D BnaC06g22540D
BnaC03g59670D BnaA02g19500D BnaC03g39200D BnaA09g19520D BnaA05g22530D BnaA04g28130D BnaC01g32310D BnaC07g22940D BnaC05g44660D

Regulon: BnaC03g12320D targets
